# Protein homeostasis > ubiquitin-proteasome system > 26S proteasome > 19S regulatory particle > non-ATPase components

Organism: Daucus carota
Source: MapMan bin assignment (PLAZA 5.0)

Protein homeostasis > ubiquitin-proteasome system > 26S proteasome > 19S regulatory particle > non-ATPase components > regulatory component RPN1 (2):
DCAR_009754, DCAR_021262

Protein homeostasis > ubiquitin-proteasome system > 26S proteasome > 19S regulatory particle > non-ATPase components > regulatory component RPN11 (1):
- DCAR_020582

Protein homeostasis > ubiquitin-proteasome system > 26S proteasome > 19S regulatory particle > non-ATPase components > regulatory component RPN12 (2):
- DCAR_006513
- DCAR_026273

Protein homeostasis > ubiquitin-proteasome system > 26S proteasome > 19S regulatory particle > non-ATPase components > regulatory component RPN13 (1):
DCAR_020460

Protein homeostasis > ubiquitin-proteasome system > 26S proteasome > 19S regulatory particle > non-ATPase components > regulatory component RPN2 (2):
DCAR_024479, DCAR_026606

Protein homeostasis > ubiquitin-proteasome system > 26S proteasome > 19S regulatory particle > non-ATPase components > regulatory component RPN3 (1):
DCAR_022816

Protein homeostasis > ubiquitin-proteasome system > 26S proteasome > 19S regulatory particle > non-ATPase components > regulatory component RPN5 (1):
DCAR_001393

Protein homeostasis > ubiquitin-proteasome system > 26S proteasome > 19S regulatory particle > non-ATPase components > regulatory component RPN6 (2):
DCAR_027444, DCAR_030992

Protein homeostasis > ubiquitin-proteasome system > 26S proteasome > 19S regulatory particle > non-ATPase components > regulatory component RPN7 (1):
- DCAR_027511

Protein homeostasis > ubiquitin-proteasome system > 26S proteasome > 19S regulatory particle > non-ATPase components > regulatory component RPN8 (2):
- DCAR_015448
- DCAR_028822

Protein homeostasis > ubiquitin-proteasome system > 26S proteasome > 19S regulatory particle > non-ATPase components > regulatory component RPN9 (3):
DCAR_004589, DCAR_000654, DCAR_008205

Protein homeostasis > ubiquitin-proteasome system > 26S proteasome > 19S regulatory particle > non-ATPase components > regulatory component RPN10 (1):
- DCAR_016595

Identifier: 19.2.5.2.2
Parent bin: Protein homeostasis > ubiquitin-proteasome system > 26S proteasome > 19S regulatory particle
Child terms with annotated genes: Protein homeostasis > ubiquitin-proteasome system > 26S proteasome > 19S regulatory particle > non-ATPase components > regulatory component RPN1 (2); Protein homeostasis > ubiquitin-proteasome system > 26S proteasome > 19S regulatory particle > non-ATPase components > regulatory component RPN11 (1); Protein homeostasis > ubiquitin-proteasome system > 26S proteasome > 19S regulatory particle > non-ATPase components > regulatory component RPN12 (2); Protein homeostasis > ubiquitin-proteasome system > 26S proteasome > 19S regulatory particle > non-ATPase components > regulatory component RPN13 (1); Protein homeostasis > ubiquitin-proteasome system > 26S proteasome > 19S regulatory particle > non-ATPase components > regulatory component RPN2 (2); Protein homeostasis > ubiquitin-proteasome system > 26S proteasome > 19S regulatory particle > non-ATPase components > regulatory component RPN3 (1); Protein homeostasis > ubiquitin-proteasome system > 26S proteasome > 19S regulatory particle > non-ATPase components > regulatory component RPN5 (1); Protein homeostasis > ubiquitin-proteasome system > 26S proteasome > 19S regulatory particle > non-ATPase components > regulatory component RPN6 (2); Protein homeostasis > ubiquitin-proteasome system > 26S proteasome > 19S regulatory particle > non-ATPase components > regulatory component RPN7 (1); Protein homeostasis > ubiquitin-proteasome system > 26S proteasome > 19S regulatory particle > non-ATPase components > regulatory component RPN8 (2); Protein homeostasis > ubiquitin-proteasome system > 26S proteasome > 19S regulatory particle > non-ATPase components > regulatory component RPN9 (3); Protein homeostasis > ubiquitin-proteasome system > 26S proteasome > 19S regulatory particle > non-ATPase components > regulatory component RPN10 (1)
